Glycerolipid metabolism - Afipia carboxydohydrogena
KEGG pathway pcax00561
Organism: Afipia carboxydohydrogena (Prokaryotes > Bacteria > Alphaproteobacteria > Afipia)
Genes are placed on KEGG's reference pathway by orthology. The organism may not use every step.
Class: Metabolism > Lipid metabolism

Reactions
1-Acyl-sn-glycerol 3-phosphate => Phosphatidate. Phosphatidate + CoA <=> 1-Acyl-sn-glycerol 3-phosphate + Acyl-CoA (R02241, EC 2.3.1.51). Catalysed by 1-acyl-sn-glycerol-3-phosphate acyltransferase: AFIC_000686.
Glycerol => sn-Glycerol 3-phosphate. ATP + Glycerol <=> ADP + sn-Glycerol 3-phosphate (R00847, EC 2.7.1.30). Catalysed by glycerol kinase: glpK (AFIC_000569).
Acyl phosphate + sn-Glycerol 3-phosphate => 1-Acyl-sn-glycerol 3-phosphate. Acyl phosphate + sn-Glycerol 3-phosphate <=> 1-Acyl-sn-glycerol 3-phosphate + Orthophosphate (R12241, EC 2.3.1.275). Catalysed by acyl phosphate:glycerol-3-phosphate acyltransferase: plsY (AFIC_001434).
1,2-Diacyl-sn-glycerol => Phosphatidate. ATP + 1,2-Diacyl-sn-glycerol <=> ADP + Phosphatidate (R02240, EC 2.7.1.107). Catalysed by diacylglycerol kinase (ATP): AFIC_002001.
1,2-Diacyl-sn-glycerol => 1,2-Diacyl-3-alpha-D-glucosyl-sn-glycerol. UDP-glucose + 1,2-Diacyl-sn-glycerol <=> UDP + 1,2-Diacyl-3-alpha-D-glucosyl-sn-glycerol (R10850, EC 2.4.1.337). Catalysed by 1,2-diacylglycerol 3-alpha-glucosyltransferase/glucuronosyltransferase: AFIC_001086.
D-Glyceraldehyde <=> D-Glycerate. D-Glyceraldehyde + NAD+ + H2O <=> D-Glycerate + NADH + H+ (R01752, EC 1.2.1.3). Catalysed by aldehyde dehydrogenase (NAD+): AFIC_000845.
D-Glycerate => 2-Phospho-D-glycerate. D-Glycerate + ATP <=> 2-Phospho-D-glycerate + ADP (R08572, EC 2.7.1.165). Catalysed by glycerate 2-kinase: AFIC_000567.
Acyl-[acyl-carrier protein] => Acyl phosphate. Acyl-[acyl-carrier protein] + Orthophosphate <=> Acyl phosphate + Acyl-carrier protein (R12240, EC 2.3.1.274). Catalysed by phosphate acyltransferase: plsX (AFIC_001504).
